A KEGG organism pathway
Organism: Rasiella rasia (Prokaryotes > Bacteria > Bacteroidota > Rasiella)
Projected from a reference pathway through KEGG orthologs, so not all of it need apply to this organism.
Only part of this genome's gene assignments is listed here.

[Reactions]
* 3-Hydroxy-3-(4-methylpent-3-en-1-yl)glutaryl-CoA => 7-Methyl-3-oxo-6-octenoyl-CoA. 3-Hydroxy-3-(4-methylpent-3-en-1-yl)glutaryl-CoA <=> 7-Methyl-3-oxo-6-octenoyl-CoA + Acetate (R08090, EC 4.1.3.4). Catalysed by hydroxymethylglutaryl-CoA lyase: G5B37_04885.
* 7-Methyl-3-oxo-6-octenoyl-CoA => 5-Methylhex-4-enoyl-CoA. 7-Methyl-3-oxo-6-octenoyl-CoA + CoA <=> 5-Methylhex-4-enoyl-CoA + Acetyl-CoA (R08091, EC 2.3.1.16). Catalysed by acetyl-CoA acyltransferase: G5B37_14590.
* 5-Methyl-3-oxo-4-hexenoyl-CoA => 3-Methylcrotonyl-CoA. 5-Methyl-3-oxo-4-hexenoyl-CoA + CoA <=> 3-Methylcrotonyl-CoA + Acetyl-CoA (R08095, EC 2.3.1.16). Catalysed by acetyl-CoA acyltransferase: G5B37_14590.

This pathway is Pinene, camphor and geraniol degradation - Rasiella rasia.
KEGG pathway mgel00907
Class: Metabolism > Metabolism of terpenoids and polyketides
